# Nucleotide metabolism > purines > catabolism > 5'-nucleotidase

Organism: Actinidia chinensis
Source: MapMan bin assignment (PLAZA 5.0)

Genes assigned to this bin (2):
- Actinidia38005
- Actinidia29822

Identifier: 6.1.5.1
Parent bin: Nucleotide metabolism > purines > catabolism
